RNA processing > RNA homeostasis > Exosome complex > associated co-factor activities
Manihot esculenta, MapMan bin assignment (MapMan store resource 540)

Identifier: 16.4.2.2
Parent bin: RNA processing > RNA homeostasis > Exosome complex
Child terms with annotated genes: RNA processing > RNA homeostasis > Exosome complex > associated co-factor activities > exoribonuclease (RRP6L) (1); RNA processing > RNA homeostasis > Exosome complex > associated co-factor activities > exoribonuclease (RRP44a) (1); RNA processing > RNA homeostasis > Exosome complex > associated co-factor activities > Nuclear Exosome Targeting (NEXT) activation complex (4); RNA processing > RNA homeostasis > Exosome complex > associated co-factor activities > RNA degradation surveillance factor (SOP1) (1); RNA processing > RNA homeostasis > Exosome complex > associated co-factor activities > poly(A) RNA polymerase (TRF4) (1); RNA processing > RNA homeostasis > Exosome complex > associated co-factor activities > SUPERKILLER (SKI) regulation complex (5); RNA processing > RNA homeostasis > Exosome complex > associated co-factor activities > regulatory cofactor (RST1) (1); RNA processing > RNA homeostasis > Exosome complex > associated co-factor activities > regulatory cofactor (RIPR) (1)

RNA processing > RNA homeostasis > Exosome complex > associated co-factor activities > exoribonuclease (RRP6L) (1):
LOC110620753

RNA processing > RNA homeostasis > Exosome complex > associated co-factor activities > exoribonuclease (RRP44a) (1):
- LOC110610219 (exosome complex exonuclease RRP44 homolog A)

RNA processing > RNA homeostasis > Exosome complex > associated co-factor activities > Nuclear Exosome Targeting (NEXT) activation complex (4):
LOC110606747, LOC110619281, LOC110606522, LOC110610186

RNA processing > RNA homeostasis > Exosome complex > associated co-factor activities > RNA degradation surveillance factor (SOP1) (1):
LOC110606470

RNA processing > RNA homeostasis > Exosome complex > associated co-factor activities > poly(A) RNA polymerase (TRF4) (1):
- LOC110610922 (terminal nucleotidyltransferase 4B)

RNA processing > RNA homeostasis > Exosome complex > associated co-factor activities > SUPERKILLER (SKI) regulation complex (5):
- LOC110604221 (WD repeat-containing protein VIP3)
- LOC110611818 (HBS1-like protein)
- LOC110617278 (DExH-box ATP-dependent RNA helicase DExH11)
- manes.18g000300
- manes.18g000400

RNA processing > RNA homeostasis > Exosome complex > associated co-factor activities > regulatory cofactor (RST1) (1):
- LOC110605335 (protein RST1)

RNA processing > RNA homeostasis > Exosome complex > associated co-factor activities > regulatory cofactor (RIPR) (1):
- LOC110627334 (uncharacterized LOC110627334)
